Entner-Doudoroff pathway in Qipengyuania nanhaisediminis

Class: Carbohydrate metabolism. Proteins placed by automatic annotation (unreviewed entries).

Member: phosphogluconate dehydratase (EC 4.2.1.12). Genes: edd (SAMN04488060_1074, A0A1I5LKN5)
  6-phospho-D-gluconate = 2-dehydro-3-deoxy-6-phospho-D-gluconate + H2O [RHEA:17277]
